Organism: Paramagnetospirillum magneticum AMB-1. Proteins placed by automatic annotation (unreviewed entries).

Sub-pathway: lipid IV(A) from (3R)-3-hydroxytetradecanoyl-[acyl-carrier-protein] and UDP-N-acetyl-alpha-D-glucosamine
Step 1 of 6: acyl-[acyl-carrier-protein]--UDP-N-acetylglucosamine O-acyltransferase (EC 2.3.1.129). Genes: lpxA (amb2486, Q2W4D5)
  a (3R)-hydroxyacyl-[ACP] + UDP-N-acetyl-alpha-D-glucosamine = a UDP-3-O-[(3R)-3-hydroxyacyl]-N-acetyl-alpha-D-glucosamine + holo-[ACP] [RHEA:67812]

Pathway: lipid IV(A) biosynthesis (glycolipid biosynthesis) in Paramagnetospirillum magneticum AMB-1.
